Organism: Blastococcus mobilis. Proteins placed by automatic annotation (unreviewed entries).

Other members. Genes: SAMN06272737_103216 (A0A238VIT4)

Pathway: phytoene biosynthesis (carotenoid biosynthesis) in Blastococcus mobilis.
